(R)-pantothenate biosynthesis in Atlanticothrix silvestris CENA357

Class: Cofactor biosynthesis. Proteins placed by automatic annotation (unreviewed entries).

Sub-pathway: (R)-pantoate from 3-methyl-2-oxobutanoate
Step 1 of 2: 3-methyl-2-oxobutanoate hydroxymethyltransferase (EC 2.1.2.11). Genes: panB (I8751_20295, A0A8J7HGF2)
  (6R)-5,10-methylene-5,6,7,8-tetrahydrofolate + 3-methyl-2-oxobutanoate + H2O = 2-dehydropantoate + (6S)-5,6,7,8-tetrahydrofolate [RHEA:11824]
Step 2 of 2: 2-dehydropantoate 2-reductase (EC 1.1.1.169). Genes: I8751_06195 (A0A8J7HG51)
  (R)-pantoate + NADP(+) = 2-dehydropantoate + NADPH + H(+) [RHEA:16233]

Sub-pathway: beta-alanine from L-aspartate
Step 1 of 1: aspartate 1-decarboxylase (EC 4.1.1.11). Genes: panD (I8751_18760, A0A8J7HKL6)
  L-aspartate + H(+) = beta-alanine + CO2 [RHEA:19497]

Sub-pathway: (R)-pantothenate from (R)-pantoate and beta-alanine
Step 1 of 1: pantoate--beta-alanine ligase (AMP-forming) (EC 6.3.2.1); (d)CMP kinase (EC 2.7.4.25). Genes: panC/cmk (I8751_22350, A0A8J7L7E9)
  (R)-pantoate + beta-alanine + ATP = (R)-pantothenate + AMP + diphosphate + H(+) [RHEA:10912]
  dCMP + ATP = dCDP + ADP [RHEA:25094]
  CMP + ATP = CDP + ADP [RHEA:11600]
